Organism: Populus trichocarpa
Source: PlantGSEA

Genes (2):
Potri.014G080300, Potri.014G080500

Gene set: KEGG_PHOSPHOMANNOMUTASE
phosphomannomutase
